Clusters of the STRING functional association network
Organism: Gossypium raimondii

Molybdate transporter 1/2, and STAS domain: A0A0D2PU25, A0A0D2RSL5, A0A0D2RZ58, A0A0D2SN83, A0A0D2U6W0, A0A0D2UNF4
Mixed, incl. UDP-glucose transmembrane transporter activity, and GDP-fucose transmembrane transport: A0A0D2P7D2, A0A0D2RBI9, A0A0D2RBK4, A0A0D2TER2, A0A0D2UT84, A4L9G5_GOSRA
UDP-xylose transmembrane transport, and Triose phosphate transport: A0A0D2MWP6, A0A0D2N2J4, A0A0D2N7T0, A0A0D2PHU9, A0A0D2PML9, A0A0D2Q9P2, A0A0D2QTF6, A0A0D2R928, A0A0D2R9G3, A0A0D2RR37, A0A0D2THK8, A0A0D2U0S3, A0A0D2U299, A0A0D2VK01
Triose phosphate transport, and UDP-xylose transmembrane transport: A0A0D2N2J4, A0A0D2Q9P2, A0A0D2R9G3, A0A0D2THK8, A0A0D2U0S3, A0A0D2U299
ATP-dependent Clp protease proteolytic subunit, and Clp protease, ATP-binding subunit ClpX: A0A0D2LWI9, A0A0D2LWZ7, A0A0D2PIW4, A0A0D2PKD8, A0A0D2PQC4, A0A0D2QWA4, A0A0D2R6I8, A0A0D2R7Z6, A0A0D2RB78, A0A0D2RD25, A0A0D2SQR2, A0A0D2SRE0, A0A0D2T5F7, A0A0D2TBJ1, ClpP, A0A0D2U9N8, A0A0D2UAF2, A0A0D2V9L1, A0A0D2VZK1
Mixed, incl. Acetyltransferase (GNAT) domain, and BspA type Leucine rich repeat region: A0A0D2MWP6, A0A0D2PML9, A0A0D2R928, A0A0D2RR37, A0A0D2VK01
Mixed, incl. Triose-phosphate Transporter family, and X-domain of DnaJ-containing: A0A0D2NGI0, A0A0D2NN70, A0A0D2NSA5, A0A0D2NSE7, A0A0D2NXV8, A0A0D2P6R7, A0A0D2Q5Y0, A0A0D2QAP8, A0A0D2QFR3, A0A0D2QNF4, A0A0D2QPV9, A0A0D2QTN6, A0A0D2R008, A0A0D2R1N8, A0A0D2RHS4, A0A0D2RNS7, A0A0D2RRV2, A0A0D2RX88, A0A0D2RYG0, A0A0D2SF14, A0A0D2SIW1, A0A0D2SSV5, A0A0D2SZ20, A0A0D2TPA3, A0A0D2TVH9, A0A0D2UJ03, A0A0D2UWR5, A0A0D2UXC9, A0A0D2V019, A0A0D2V7R5, A0A0D2VEY9
Mixed, incl. UDP-galactose transmembrane transport, and X-domain of DnaJ-containing: A0A0D2NGI0, A0A0D2NN70, A0A0D2NSA5, A0A0D2NSE7, A0A0D2NXV8, A0A0D2P6R7, A0A0D2QNF4, A0A0D2QPV9, A0A0D2QTN6, A0A0D2R008, A0A0D2RNS7, A0A0D2RRV2, A0A0D2RX88, A0A0D2RYG0, A0A0D2SSV5, A0A0D2SZ20, A0A0D2TPA3, A0A0D2UJ03, A0A0D2UWR5, A0A0D2UXC9, A0A0D2V019, A0A0D2V7R5, A0A0D2VEY9
Mixed, incl. UDP-galactose transmembrane transport, and X-domain of DnaJ-containing: A0A0D2NGI0, A0A0D2NN70, A0A0D2NSA5, A0A0D2NSE7, A0A0D2P6R7, A0A0D2QTN6, A0A0D2RX88, A0A0D2SSV5, A0A0D2SZ20, A0A0D2TPA3, A0A0D2UJ03, A0A0D2UWR5, A0A0D2UXC9, A0A0D2V019, A0A0D2V7R5, A0A0D2VEY9
Mixed, incl. Thioredoxin-like 3-1/3-2, and Carbonic anhydrase, alpha-class, conserved site: A0A0D2NN70, A0A0D2NSE7, A0A0D2SZ20, A0A0D2UWR5, A0A0D2V019
ATP-dependent Clp protease proteolytic subunit, and Clp protease, ATP-binding subunit ClpX: A0A0D2LWI9, A0A0D2LWZ7, A0A0D2PIW4, A0A0D2PKD8, A0A0D2PQC4, A0A0D2R6I8, A0A0D2RB78, A0A0D2T5F7, A0A0D2TBJ1, ClpP, A0A0D2UAF2, A0A0D2V9L1, A0A0D2VZK1
UDP-galactose transmembrane transport, and X-domain of DnaJ-containing: A0A0D2NGI0, A0A0D2P6R7, A0A0D2QTN6, A0A0D2SSV5, A0A0D2TPA3, A0A0D2UJ03, A0A0D2V7R5
Mixed, incl. UDP-galactose transmembrane transport, and Xyloglucan metabolic process: A0A0D2NXV8, A0A0D2QNF4, A0A0D2QPV9, A0A0D2R008, A0A0D2RNS7, A0A0D2RRV2, A0A0D2RYG0
UDP-xylose transmembrane transport, and UDP-galactose transmembrane transport: A0A0D2Q5Y0, A0A0D2QAP8, A0A0D2QFR3, A0A0D2RHS4, A0A0D2SF14, A0A0D2TVH9
ATP-dependent Clp protease proteolytic subunit: A0A0D2LWI9, A0A0D2LWZ7, A0A0D2PIW4, A0A0D2R6I8, A0A0D2T5F7, A0A0D2VZK1
Mixed, incl. Ribonuclease T2-like, and Protein of unknown function DUF599: A0A0D2MQT8, A0A0D2NM56, A0A0D2NST3, A0A0D2NV46, A0A0D2PA64, A0A0D2PMN3, A0A0D2PRJ2, A0A0D2PSA5, A0A0D2PSH1, A0A0D2PT71, A0A0D2PWV9, A0A0D2Q284, A0A0D2Q7S4, A0A0D2Q926, A0A0D2QB24, A0A0D2QDI6, A0A0D2QFI5, A0A0D2QTB4, A0A0D2R045, A0A0D2RBI5, A0A0D2RE45, A0A0D2RF80, A0A0D2RMR3, A0A0D2RQV5, A0A0D2RQV9, A0A0D2RYQ6, A0A0D2S8S1, A0A0D2S9E8, A0A0D2SB53, A0A0D2SLF6, B456_N028100, A0A0D2SWE1, A0A0D2SY02, A0A0D2T3B3, A0A0D2T995, A0A0D2TCF4, A0A0D2TD29, A0A0D2TVW2, A0A0D2U586, A0A0D2U751, A0A0D2UB28, A0A0D2UTC3, A0A0D2UVS6, A0A0D2UXY5, A0A0D2UYQ1, A0A0D2UYS3, A0A0D2UYU3, A0A0D2V2N3, A0A0D2VAY0, A0A0D2VSJ1, A0A0D2W117, A0A0D2W857
Mixed, incl. Ribonuclease T2-like, and PQ-loop repeat: A0A0D2NM56, A0A0D2PA64, A0A0D2PRJ2, A0A0D2PSH1, A0A0D2PWV9, A0A0D2Q7S4, A0A0D2Q926, A0A0D2QB24, A0A0D2QDI6, A0A0D2QFI5, A0A0D2QTB4, A0A0D2R045, A0A0D2RBI5, A0A0D2RF80, A0A0D2RQV5, A0A0D2RYQ6, A0A0D2S8S1, A0A0D2SLF6, B456_N028100, A0A0D2SWE1, A0A0D2SY02, A0A0D2T3B3, A0A0D2T995, A0A0D2TVW2, A0A0D2U586, A0A0D2UVS6, A0A0D2UYQ1, A0A0D2UYS3, A0A0D2UYU3, A0A0D2V2N3, A0A0D2VAY0, A0A0D2VSJ1, A0A0D2W117
Mixed, incl. PQ-loop repeat, and Proton-coupled neutral amino acid transporters: A0A0D2NM56, A0A0D2PA64, A0A0D2PRJ2, A0A0D2PSH1, A0A0D2Q926, A0A0D2QB24, A0A0D2QDI6, A0A0D2QFI5, A0A0D2R045, A0A0D2RF80, A0A0D2RYQ6, A0A0D2S8S1, A0A0D2SLF6, B456_N028100, A0A0D2SWE1, A0A0D2SY02, A0A0D2T3B3, A0A0D2TVW2, A0A0D2UYS3, A0A0D2UYU3, A0A0D2VSJ1
PQ-loop repeat, and Ribonuclease T2 activity: A0A0D2PA64, A0A0D2Q926, A0A0D2R045, A0A0D2RF80, A0A0D2S8S1, B456_N028100, A0A0D2SWE1, A0A0D2T3B3, A0A0D2UYS3, A0A0D2UYU3, A0A0D2VSJ1
PQ-loop repeat, and PRP38 family: A0A0D2Q926, A0A0D2R045, A0A0D2RF80, A0A0D2S8S1, A0A0D2SWE1, A0A0D2T3B3
Proton-coupled neutral amino acid transporters, and Regulation of ketone biosynthetic process: A0A0D2NM56, A0A0D2QB24, A0A0D2QDI6, A0A0D2RYQ6, A0A0D2SLF6, A0A0D2TVW2
Ribonuclease T2-like, and Phosphoenolpyruvate transport: A0A0D2PWV9, A0A0D2Q7S4, A0A0D2QTB4, A0A0D2RBI5, A0A0D2RQV5, A0A0D2T995, A0A0D2U586, A0A0D2UVS6, A0A0D2UYQ1, A0A0D2V2N3, A0A0D2VAY0, A0A0D2W117
Mixed, incl. GDP-fucose transmembrane transport, and Ribonuclease T2, His active site 2: A0A0D2Q7S4, A0A0D2QTB4, A0A0D2RQV5, A0A0D2UVS6, A0A0D2W117
Protein of unknown function DUF599, and F-box/kelch-repeat protein KMD1-4: A0A0D2MQT8, A0A0D2NST3, A0A0D2NV46, A0A0D2PMN3, A0A0D2PSA5, A0A0D2PT71, A0A0D2Q284, A0A0D2RE45, A0A0D2RMR3, A0A0D2RQV9, A0A0D2S9E8, A0A0D2SB53, A0A0D2TCF4, A0A0D2TD29, A0A0D2U751, A0A0D2UB28, A0A0D2UTC3, A0A0D2UXY5, A0A0D2W857
Protein of unknown function DUF599: A0A0D2MQT8, A0A0D2PMN3, A0A0D2PSA5, A0A0D2Q284, A0A0D2RMR3, A0A0D2RQV9, A0A0D2S9E8, A0A0D2TD29, A0A0D2UB28, A0A0D2UTC3, A0A0D2UXY5, A0A0D2W857
Protein of unknown function DUF599, and Uncharacterized protein family, UPF0114: A0A0D2MQT8, A0A0D2PSA5, A0A0D2RMR3, A0A0D2TD29, A0A0D2UXY5
F-box/kelch-repeat protein KMD1-4, and Uncharacterized protein family, UPF0114: A0A0D2NST3, A0A0D2NV46, A0A0D2PT71, A0A0D2RE45, A0A0D2TCF4, A0A0D2U751
Mixed, incl. TB2/DP1/HVA22-related protein, and GB1/RHD3-type guanine nucleotide-binding (G) domain: A0A0D2M0J9, A0A0D2MZT1, A0A0D2N554, A0A0D2NX06, A0A0D2NYU1, A0A0D2P163, A0A0D2P493, A0A0D2PK44, A0A0D2PUX9, A0A0D2PWP8, A0A0D2PXM9, A0A0D2PYN5, A0A0D2QET2, A0A0D2QG85, A0A0D2QI21, A0A0D2QSM0, A0A0D2QUP0, A0A0D2QY87, A0A0D2R6V5, A0A0D2RH35, A0A0D2RK04, A0A0D2RT49, A0A0D2RU12, A0A0D2RWP7, A0A0D2S3A6, A0A0D2S8G3, A0A0D2S8S8, A0A0D2S979, A0A0D2S9B0, A0A0D2SCQ9, A0A0D2SJ11, A0A0D2SJQ3, A0A0D2SUK4, A0A0D2SUS1, A0A0D2SY29, A0A0D2SY67, A0A0D2T1I5, A0A0D2T5T0, A0A0D2T5T2, A0A0D2TJQ1, A0A0D2TSM7, A0A0D2U537, A0A0D2U5X5, A0A0D2U9B4, A0A0D2UH96, A0A0D2UHN8, A0A0D2UHW6, A0A0D2ULS7, A0A0D2UNA3, A0A0D2UR22, A0A0D2V000, A0A0D2V080, A0A0D2V3J6, A0A0D2VAW2, A0A0D2VB05, A0A0D2VB41, A0A0D2VC73, A0A0D2VGP7
Mixed, incl. TB2/DP1/HVA22-related protein, and Sey1/RHD3-like, three-helix bundle domain: A0A0D2NX06, A0A0D2NYU1, A0A0D2P163, A0A0D2PK44, A0A0D2PUX9, A0A0D2PWP8, A0A0D2PXM9, A0A0D2PYN5, A0A0D2QG85, A0A0D2QI21, A0A0D2QY87, A0A0D2R6V5, A0A0D2RH35, A0A0D2RK04, A0A0D2RT49, A0A0D2RWP7, A0A0D2S3A6, A0A0D2S9B0, A0A0D2SJ11, A0A0D2SJQ3, A0A0D2SUK4, A0A0D2SUS1, A0A0D2SY29, A0A0D2TJQ1, A0A0D2TSM7, A0A0D2U537, A0A0D2U9B4, A0A0D2UHN8, A0A0D2UR22, A0A0D2V000, A0A0D2V080, A0A0D2V3J6, A0A0D2VB05, A0A0D2VB41, A0A0D2VC73, A0A0D2VGP7
TB2/DP1/HVA22-related protein, and Sey1/RHD3-like, three-helix bundle domain: A0A0D2NYU1, A0A0D2P163, A0A0D2PK44, A0A0D2PUX9, A0A0D2PWP8, A0A0D2PXM9, A0A0D2PYN5, A0A0D2QG85, A0A0D2QI21, A0A0D2QY87, A0A0D2R6V5, A0A0D2RH35, A0A0D2RK04, A0A0D2RT49, A0A0D2RWP7, A0A0D2S3A6, A0A0D2S9B0, A0A0D2SJQ3, A0A0D2SUK4, A0A0D2SUS1, A0A0D2SY29, A0A0D2TSM7, A0A0D2UR22, A0A0D2V000, A0A0D2V080, A0A0D2V3J6, A0A0D2VB05, A0A0D2VC73, A0A0D2VGP7
TB2/DP1/HVA22-related protein, and Domain involved in innate immunity and lipid metabolism.: A0A0D2NYU1, A0A0D2P163, A0A0D2PK44, A0A0D2PUX9, A0A0D2PXM9, A0A0D2PYN5, A0A0D2QG85, A0A0D2QI21, A0A0D2QY87, A0A0D2R6V5, A0A0D2RK04, A0A0D2RWP7, A0A0D2S3A6, A0A0D2SJQ3, A0A0D2SUK4, A0A0D2SY29, A0A0D2TSM7, A0A0D2UR22, A0A0D2V000, A0A0D2V080, A0A0D2V3J6, A0A0D2VB05, A0A0D2VC73, A0A0D2VGP7
Endoplasmic reticulum tubular network organization, and TB2/DP1/HVA22-related protein: A0A0D2NYU1, A0A0D2PXM9, A0A0D2QI21, A0A0D2R6V5, A0A0D2RWP7, A0A0D2SJQ3, A0A0D2TSM7, A0A0D2V080, A0A0D2V3J6, A0A0D2VB05, A0A0D2VGP7
TB2/DP1/HVA22-related protein: A0A0D2NYU1, A0A0D2PXM9, A0A0D2QI21, A0A0D2RWP7, A0A0D2V080, A0A0D2VB05
Domain involved in innate immunity and lipid metabolism., and TB2/DP1, HVA22 family: A0A0D2PYN5, A0A0D2QG85, A0A0D2RK04, A0A0D2S3A6, A0A0D2SY29, A0A0D2UR22, A0A0D2V000, A0A0D2VC73
Mixed, incl. Maspardin, and Magnesium transporter NIPA: A0A0D2M0J9, A0A0D2MZT1, A0A0D2N554, A0A0D2P493, A0A0D2QET2, A0A0D2QSM0, A0A0D2QUP0, A0A0D2S8G3, A0A0D2S979, A0A0D2SCQ9, A0A0D2SY67, A0A0D2T1I5, A0A0D2T5T0, A0A0D2T5T2, A0A0D2U5X5, A0A0D2UHW6, A0A0D2ULS7, A0A0D2UNA3, A0A0D2VAW2
Mixed, incl. Maspardin, and Interferon gamma signaling: A0A0D2MZT1, A0A0D2P493, A0A0D2QSM0, A0A0D2QUP0, A0A0D2S8G3, A0A0D2SCQ9, A0A0D2T1I5, A0A0D2T5T0, A0A0D2UNA3, A0A0D2VAW2
Interferon gamma signaling, and GSKIP domain superfamily: A0A0D2MZT1, A0A0D2QSM0, A0A0D2T1I5, A0A0D2UNA3, A0A0D2VAW2
Seipin family, and Histone acetyltransferase activity: A0A0D2N554, A0A0D2SY67, A0A0D2U5X5, A0A0D2UHW6, A0A0D2ULS7
SOUL haem-binding protein, and Sulfotransferase domain: A0A0D2M7Z4, A0A0D2NHY7, A0A0D2Q0G5, A0A0D2RD07, A0A0D2RNU1, A0A0D2RSH5, A0A0D2RZ09, A0A0D2SJ61, A0A0D2SJT2, A0A0D2SR96, A0A0D2STD9, A0A0D2T167, A0A0D2T9F8, A0A0D2TLL2, A0A0D2TMF4, A0A0D2TXF1, A0A0D2U1L1, A0A0D2V0C8, A0A0D2VQ77, A0A0D2W5Q1
Sulfotransferase domain, and SOUL haem-binding protein: A0A0D2M7Z4, A0A0D2RNU1, A0A0D2RZ09, A0A0D2SJT2, A0A0D2SR96, A0A0D2STD9, A0A0D2T167, A0A0D2T9F8, A0A0D2TLL2, A0A0D2TXF1, A0A0D2U1L1, A0A0D2VQ77
